Fructose and mannose metabolism in Gabonia massiliensis DSM 100571
Subsystem of AGORA2 Gabonia massiliensis DSM 100571, a genome-scale metabolic model of Gabonia massiliensis DSM 100571, version 2.01. It holds 15 reactions and 27 genes.
Reactions are grouped by the subsystem they have in other AGORA2 strains.

reaction | equation | compartment | EC | gene rule | PMID
FBA2: D-Fructose 1-Phosphate D-Glyceraldehyde-3-Phosphate-Lyase | D-Fructose 1-phosphate <-> Dihydroxyacetone phosphate + D-Glyceraldehyde | cytoplasm | 4.1.2.13 | BN2628_RS10060 or BN2628_RS14320 | -
FCLPA: L-fuculose 1-phosphate aldolase | L-Fuculose 1-phosphate <-> Dihydroxyacetone phosphate + (S)-lactaldehyde | cytoplasm | 4.1.2.17 | BN2628_RS07825 | -
RMPA: Rhamnulose-1-phosphate aldolase | L-Rhamnulose 1-phosphate <-> Dihydroxyacetone phosphate + (S)-lactaldehyde | cytoplasm | 4.1.2.19 | BN2628_RS05715 | -
FCI: L-fucose isomerase | L-fucose <-> L-fuculose | cytoplasm | 5.3.1.25 | BN2628_RS07815 or BN2628_RS13180 | -
FCLK: L-fuculokinase | ATP + L-fuculose -> ADP + L-Fuculose 1-phosphate + H+ | cytoplasm | 2.7.1.51 | BN2628_RS07830 | -
HEX7: Hexokinase (D-Fructose:ATP) | ATP + D-Fructose -> ADP + D-Fructose 6-phosphate + H+ | cytoplasm | 2.7.1.1, 2.7.1.4 | BN2628_RS11775 or BN2628_RS11255 | -
MAN6PI: Mannose-6-Phosphate Isomerase | D-Mannose 6-phosphate <-> D-Fructose 6-phosphate | cytoplasm | 5.3.1.8 | BN2628_RS05245 | -
MAN1PT: mannose-1-phosphate guanylyltransferase | GTP + H+ + D-Mannose 1-phosphate -> GDP-alpha-D-mannose(2-) + Diphosphate | cytoplasm | 2.7.7.13 | BN2628_RS11580 or BN2628_RS07475 | -
GMAND: GDP-D-Mannose Dehydratase | GDP-alpha-D-mannose(2-) -> GDP-4-dehydro-6-deoxy-alpha-D-mannose(2-) + H2O | cytoplasm | 4.2.1.47 | BN2628_RS14465 or BN2628_RS07465 | -
GFUCS: GDP-L-Fucose Synthase | GDP-4-dehydro-6-deoxy-alpha-D-mannose(2-) + H+ + NADPH -> GDP-L-fucose(2-) + NADP+ | cytoplasm | 1.1.1.271 | BN2628_RS14460 or BN2628_RS07460 | -
MAN1PT2: Mannose-1-Phosphate Guanylyltransferase (GDP) | GDP + H+ + D-Mannose 1-phosphate -> GDP-alpha-D-mannose(2-) + phosphate | cytoplasm | 2.7.7.22 | BN2628_RS11580 or BN2628_RS07475 | -
MANA4: Alpha-galactosidase (EC 3.2.1.22) | H2O + mannotriose (beta-1,4) <-> D-Galactose + Melibiose | cytoplasm | 3.2.1.22 | BN2628_RS04210 or BN2628_RS04385 or BN2628_RS13970 or BN2628_RS14800 or BN2628_RS13285 or BN2628_RS09590 or BN2628_RS10575 or BN2628_RS04380 | -
PMANM: Phosphomannomutase | D-Mannose 1-phosphate <-> D-Mannose 6-phosphate | cytoplasm | 5.4.2.8 | BN2628_RS05760 | -
RMI: L-rhamnose isomerase | L-Rhamnose <-> L-Rhamnulose | cytoplasm | 5.3.1.14 | BN2628_RS05705 | -
RMK: rhamnulokinase | ATP + L-Rhamnulose -> ADP + H+ + L-Rhamnulose 1-phosphate | cytoplasm | 2.7.1.5 | BN2628_RS05700 | -